Acsl4
Organism: Rattus norvegicus (translated from human by orthology)
Evidence: text mining, prediction, high-throughput screens or automatic expansion of pathway diagrams; not curated as such by hand
Identifier: O35547
Protein name: Long-chain-fatty-acid--CoA ligase 4

Text-mined or predicted regulation:
- Transcription factors without a cited paper, each regulates transcription of Acsl4: A0A8I5ZMQ8, Esr1, Foxa1, Gata3, Hnf4a [PAZAR, DoRothEA confidence D]; Egr1 [ENCODE-proximal, PAZAR, DoRothEA confidence D]; Mbd4 [ReMap, DoRothEA confidence D]